Pathway: Biosynthesis of unsaturated fatty acids - Microbacterium binotii
KEGG pathway mbin01040
Organism: Microbacterium binotii (Prokaryotes > Bacteria > Actinomycetota > Microbacterium)
Derived from the reference map by orthology, which does not show that the pathway is active here.
Only part of this genome's gene assignments is listed here.
Class: Metabolism > Lipid metabolism

Reactions
- (6Z,9Z,12Z,15Z,18Z,21Z)-Tetracosahexaenoyl-CoA => (2E,6Z,9Z,12Z,15Z,18Z,21Z)-Tetracosaheptaenoyl-CoA. (6Z,9Z,12Z,15Z,18Z,21Z)-Tetracosahexaenoyl-CoA + Oxygen <=> (2E,6Z,9Z,12Z,15Z,18Z,21Z)-Tetracosaheptaenoyl-CoA + Hydrogen peroxide (R07934, EC 1.3.3.6). Catalysed by acyl-CoA oxidase: LXM64_01240.
- (6Z,9Z,12Z,15Z,18Z)-Tetracosapentaenoyl-CoA => (2E,6Z,9Z,12Z,15Z,18Z)-Tetracosahexaenoyl-CoA. (6Z,9Z,12Z,15Z,18Z)-Tetracosapentaenoyl-CoA + Oxygen <=> (2E,6Z,9Z,12Z,15Z,18Z)-Tetracosahexaenoyl-CoA + Hydrogen peroxide (R07950, EC 1.3.3.6). Catalysed by acyl-CoA oxidase: LXM64_01240.
